Escherichia coli WP7-S17-ESBL-04
================================

Carbohydrate-active enzymes of this genome, by CAZy family (locus or protein name [GenBank protein]).
Taxonomy ID: 562
Lineage: cellular organisms; Bacteria; Pseudomonadati; Pseudomonadota; Gammaproteobacteria; Enterobacterales; Enterobacteriaceae; Escherichia
Glycoside Hydrolases (GH) in 12 proteins; GlycosylTransferases (GT) in 4 proteins

GH2 (3): WP7S17E04_20630 (UidA) [BBS77428.1]; WP7S17E04_33750 (LacZ) [BBS78740.1]; WP7S17E04_06270 (EbgA) [BBS75992.1]
GH24 (2): WP7S17E04_24590 [BBS77824.1]; WP7S17E04_21320 [BBS77497.1]
GH31 (2): WP7S17E04_42550 (YihQ) [BBS79620.1]; WP7S17E04_00490 (YicI) [BBS75414.1]
GH38 (1): WP7S17E04_30180 (MngB) [BBS78383.1]
GH63 (1): WP7S17E04_06200 (YgjK) [BBS75985.1]
GH186 (2): WP7S17E04_26980 (MdoG) [BBS78063.1]; WP7S17E04_23020 (MdoD) [BBS77667.1]
GHnc (1): WP7S17E04_26450 (MltG) [BBS78010.1]
GT119 (2): WP7S17E04_31140 (MrdB) [BBS78479.1]; WP7S17E04_36530 (FtsW) [BBS79018.1]
GT120 (1): WP7S17E04_43330 (WzyE) [BBS79698.1]
GT121 (1): WP7S17E04_00820 [BBS75447.1]